Organism: Coffea canephora
Source: MapMan bin assignment (PLAZA 5.0)

Genes assigned to this bin (1):
- Cc10_g16400

MapMan bin: Amino acid metabolism > biosynthesis > glutamate family > glutamate-derived amino acids > arginine > carbamoyl phosphate synthetase heterodimer > large subunit
Identifier: 4.1.1.1.2.1.1
Parent bin: Amino acid metabolism > biosynthesis > glutamate family > glutamate-derived amino acids > arginine > carbamoyl phosphate synthetase heterodimer
